formaldehyde oxidation II (glutathione-dependent)

Organism: Brassica rapa ssp. Pekinensis
Source: ChinesecabbageCyc enzyme list, placed on PMN pathways by enzyme name (computationally predicted pathway/genome database)

Identifier: PWY-1801
Synonyms: formaldehyde oxidation II (GSH-dependent)
Pathway class: Formaldehyde Oxidation
Evidence in the reference record: experimental

Summary (from the reference record of this pathway):
This pathway is required for the detoxification of formaldehyde and occurs in both bacteria and eukaryotes. Two enzymes involved in this pathway have been characterized in Arabidopsis thaliana: S-formylglutathione hydrolase [PMID 11888210] and glutathione-dependent formaldehyde dehydrogenase [PMID 8944774, 17087482].

Reaction steps:
1. formaldehyde + glutathione => S-(hydroxymethyl)glutathione (EC 4.4.1.22; RXN-2961; spontaneous)
2. S-(hydroxymethyl)glutathione + NAD(P)+ => S-formylglutathione + NAD(P)H + H+ (EC 1.1.1.284; RXN-2962)
   enzyme: S-(hydroxymethyl)glutathione dehydrogenase, encoded by BRAA09G021000.3.5C, BRAA06G044900.3.5C
3. S-formylglutathione + H2O => H+ + formate + glutathione (EC 3.1.2.12; S-FORMYLGLUTATHIONE-HYDROLASE-RXN)
   enzyme: S-formylglutathione hydrolase, encoded by BRAA03G022050.3.5C, BRAA05G002250.3.5C

Genes (4): BRAA09G021000.3.5C, BRAA06G044900.3.5C, BRAA03G022050.3.5C, BRAA05G002250.3.5C
